Pyruvate fermentation in Mobilitalea sibirica

Class: Fermentation. Proteins placed by automatic annotation (unreviewed entries).

Sub-pathway: formate from pyruvate
Step 1 of 1: formate C-acetyltransferase (EC 2.3.1.54). Genes: pflB (I5677_05410, A0A8J7H1L8), pflB (I5677_06520, A0A8J7L2G1)
  formate + acetyl-CoA = pyruvate + CoA [RHEA:11844]
